TRNA-queuosine biosynthesis in Methylocystis hirsuta

Class: tRNA modification. Proteins placed by automatic annotation (unreviewed entries).

Member: preQ1 synthase (EC 1.7.1.13). Genes: queF (D1O30_05880, A0A3M9XLP1)
  7-aminomethyl-7-carbaguanine + 2 NADP(+) = 7-cyano-7-carbaguanine + 2 NADPH + 3 H(+) [RHEA:13409]
Member: tRNA-guanosine(34) preQ1 transglycosylase (EC 2.4.2.29). Genes: tgt (D1O30_13635, A0A3M9XTM4)
  7-aminomethyl-7-carbaguanine + guanosine(34) in tRNA = 7-aminomethyl-7-carbaguanosine(34) in tRNA + guanine [RHEA:24104]
Member: S-adenosylmethionine:tRNA ribosyltransferase-isomerase (EC 2.4.99.17). Genes: queA (D1O30_13645, A0A3M9XUC4)
  7-aminomethyl-7-carbaguanosine(34) in tRNA + S-adenosyl-L-methionine = epoxyqueuosine(34) in tRNA + adenine + L-methionine + 2 H(+) [RHEA:32155]
Member: epoxyqueuosine reductase (EC 1.17.99.6). Genes: queG (D1O30_10615, A0A3M9XUN5)
  epoxyqueuosine(34) in tRNA + AH2 = queuosine(34) in tRNA + A + H2O [RHEA:32159]
